A KEGG organism pathway
Organism: Malus sylvestris (European crab apple) (Eukaryotes > Plants > Eudicots > Rose family)
Derived from the reference map by orthology, which does not show that the pathway is active here.

Interactions and regulation (reference wiring, genes placed by orthology):
- LOC126610351 binds VPS2.2 group (VPS2.2, LOC126604695, LOC126606502, LOC126620765, 126622147 [CHMP2B]).

Genes:
- 126587489: phosphatidylinositol 4-phosphate 5-kinase 6-like [K00889; EC 2.7.1.68]
- PIP5K5 (126598685): phosphatidylinositol 4-phosphate 5-kinase 5 [K00889; EC 2.7.1.68]
- 126605811: phosphatidylinositol 4-phosphate 5-kinase 7-like [K00889; EC 2.7.1.68]
- 126627982: phosphatidylinositol 4-phosphate 5-kinase 10-like isoform X1 [K00889; EC 2.7.1.68]
- 126632369: phosphatidylinositol 4-phosphate 5-kinase 1-like [K00889; EC 2.7.1.68]
- 126582036: phospholipase D alpha 1 [K01115; EC 3.1.4.4]
- 126592552: phospholipase D zeta 1-like [K01115; EC 3.1.4.4]
- 126593001: phospholipase D alpha 1-like [K01115; EC 3.1.4.4]
- 126596276: phospholipase D zeta 1-like isoform X1 [K01115; EC 3.1.4.4]
- 126598826: phospholipase D delta-like [K01115; EC 3.1.4.4]
- 126601437: phospholipase D alpha 1-like isoform X1 [K01115; EC 3.1.4.4]
- 126604152: phospholipase D delta-like [K01115; EC 3.1.4.4]
- 126604450: phospholipase D delta-like [K01115; EC 3.1.4.4]
- 126608236: phospholipase D zeta 1-like isoform X1 [K01115; EC 3.1.4.4]
- 126610132: phospholipase D alpha 4-like [K01115; EC 3.1.4.4]
- 126611533: phospholipase D alpha 1-like [K01115; EC 3.1.4.4]
- 126618958: phospholipase D zeta 1-like [K01115; EC 3.1.4.4]
- 126619447: phospholipase D gamma 1-like isoform X1 [K01115; EC 3.1.4.4]
- 126628648: phospholipase D gamma 1-like [K01115; EC 3.1.4.4]
- 126633331: phospholipase D delta-like [K01115; EC 3.1.4.4]
- 126634451: phospholipase D alpha 4-like [K01115; EC 3.1.4.4]
- 126586626: dynamin-2A-like [K01528; EC 3.6.5.5]
- 126621492: dynamin-2A-like [K01528; EC 3.6.5.5]
- 126588606: heat shock cognate 70 kDa protein 2-like [K03283]
- 126591920: heat shock 70 kDa protein [K03283]
- 126591970: heat shock 70 kDa protein 1 [K03283]
- 126591978: heat shock cognate 70 kDa protein-like isoform X1 [K03283]
- 126591981: heat shock cognate 70 kDa protein-like [K03283]
- 126599584: heat shock 70 kDa protein 4-like isoform X1 [K03283]
- 126602187: stromal 70 kDa heat shock-related protein, chloroplastic isoform X1 [K03283]
- 126609968: heat shock 70 kDa protein-like [K03283]
- 126609969: heat shock 70 kDa protein-like [K03283]
- 126609971: heat shock 70 kDa protein-like [K03283]
- 126619302: heat shock cognate 70 kDa protein-like isoform X1 [K03283]
- 126619323: heat shock cognate 70 kDa protein-like [K03283]
- 126619332: heat shock cognate 70 kDa protein-like [K03283]
- 126619356: heat shock cognate 70 kDa protein-like [K03283]
- 126619366: heat shock cognate 70 kDa protein-like [K03283]
- 126619377: heat shock cognate 70 kDa protein-like [K03283]
- 126619387: heat shock cognate 70 kDa protein-like [K03283]
- 126619417: heat shock cognate 70 kDa protein-like [K03283]
- 126620236: heat shock 70 kDa protein 1-like [K03283]
- 126630686: heat shock cognate 70 kDa protein 2-like [K03283]
- 126632047: stromal 70 kDa heat shock-related protein, chloroplastic-like [K03283]
- 126632587: heat shock cognate 70 kDa protein 2 [K03283]
- 126589402: clathrin heavy chain 2-like [K04646]
- 126591555: actin related protein 2/3 complex, subunit 5 [K05754]
- ARPC4 (126618649): actin related protein 2/3 complex, subunit 4 [K05755]
- LOC126583229 (126583229): actin related protein 2/3 complex, subunit 1A/1B [K05757]
- LOC126610279 (126610279): actin related protein 2/3 complex, subunit 1A/1B [K05757]
- ARPC2B (126606868): LOW QUALITY PROTEIN: actin-related protein 2/3 complex subunit 2B [K05758]
- LOC126586590 (126586590): Ras-related protein Rab-5A [K07887]
- LOC126594535 (126594535): Ras-related protein Rab-5A [K07887]
- LOC126601581 (126601581): Ras-related protein Rab-5A [K07887]
- LOC126620822 (126620822): Ras-related protein Rab-5A [K07887]
- LOC126627644 (126627644): Ras-related protein Rab-5A [K07887]
- LOC126629990 (126629990): Ras-related protein Rab-5A [K07887]
- LOC126634039 (126634039): Ras-related protein Rab-5A [K07887]
- 126583805: ras-related protein Rab7-like [K07897; EC 3.6.5.2]
- 126586389: ras-related protein Rab7-like [K07897; EC 3.6.5.2]
- 126601972: ras-related protein Rab7-like isoform X1 [K07897; EC 3.6.5.2]
- 126610832: ras-related protein Rab7 [K07897; EC 3.6.5.2]
- LOC126589649 (126589649): Ras-related protein Rab-8A [K07901]
- LOC126593790 (126593790): Ras-related protein Rab-8A [K07901]
- LOC126615617 (126615617): Ras-related protein Rab-8A [K07901]
- LOC126620198 (126620198): Ras-related protein Rab-8A [K07901]
- LOC126629375 (126629375): Ras-related protein Rab-8A [K07901]
- LOC126633932 (126633932): Ras-related protein Rab-8A [K07901]
- 126610257: ras-related protein Rab11D-like [K07904]
- 126632844: ras-related protein RABA2a-like [K07904]
- 126610000: ADP-ribosylation factor 2-like isoform X1 [K07937]
- 126615674: uncharacterized protein LOC126615674 [K07937]
- 126622599: ADP-ribosylation factor 2-like [K07937]
- 126630427: uncharacterized protein LOC126630427 isoform X1 [K07937]
- ARK2 (126605471): kinesin family member 5 (plus-end-directed kinesin ATPase) [K10396; EC 5.6.1.3]
- 126626994: AP-2 complex subunit mu [K11826]
- 126609597: protein ELC-like [K12183]
- 126629597: protein ELC-like [K12183]
- VPS28-1 (126587036): vacuolar protein sorting-associated protein 28 homolog 1 [K12184]
- 126590941: ESCRT-II complex subunit VPS25 [K12189]
- VPS2.2 (126587965): charged multivesicular body protein 2A [K12191]
- LOC126604695 (126604695): charged multivesicular body protein 2A [K12191]
- LOC126606502 (126606502): charged multivesicular body protein 2A [K12191]
- LOC126620765 (126620765): charged multivesicular body protein 2A [K12191]
- 126622147: vacuolar protein sorting-associated protein 2 homolog 3-like [K12192]
- 126614957: vacuolar protein sorting-associated protein 24 homolog 1-like [K12193]
- 126628674: vacuolar protein sorting-associated protein 20 homolog 2-like [K12195]
- LOC126610351 (126610351): charged multivesicular body protein 1 [K12197]
- 126596129: uncharacterized protein LOC126596129 isoform X1 [K12471]
- 126603387: clathrin interactor EPSIN 1-like isoform X1 [K12471]
- 126631923: clathrin interactor EPSIN 1-like [K12471]
- 126625958: actin cytoskeleton-regulatory complex protein pan1 isoform X1 [K12472]
- 126588193: probable ADP-ribosylation factor GTPase-activating protein AGD11 [K12486]
- 126615961: ADP-ribosylation factor GTPase-activating protein AGD5-like [K12486]
- 126623572: ADP-ribosylation factor GTPase-activating protein AGD5-like isoform X1 [K12486]
- LOC126595758 (126595758): Arf-GAP with coiled-coil, ANK repeat and PH domain-containing protein [K12489]
- LOC126596947 (126596947): Arf-GAP with coiled-coil, ANK repeat and PH domain-containing protein [K12489]
- LOC126598886 (126598886): Arf-GAP with coiled-coil, ANK repeat and PH domain-containing protein [K12489]
- LOC126606491 (126606491): Arf-GAP with coiled-coil, ANK repeat and PH domain-containing protein [K12489]
- LOC126608131 (126608131): Arf-GAP with coiled-coil, ANK repeat and PH domain-containing protein [K12489]
- LOC126625835 (126625835): Arf-GAP with coiled-coil, ANK repeat and PH domain-containing protein [K12489]
- LOC126583911 (126583911): charged multivesicular body protein 7 [K15053]
- 126598946: sorting nexin 1-like isoform X1 [K17917]
- 126587638: brefeldin A-inhibited guanine nucleotide-exchange protein 2-like [K18442]
- 126621350: brefeldin A-inhibited guanine nucleotide-exchange protein 1-like isoform X1 [K18442]
- 126629276: ARF guanine-nucleotide exchange factor GNOM-like isoform X1 [K18443]
- LOC126591001 (126591001): vacuolar protein sorting-associated protein 35 [K18468]
- LOC126602384 (126602384): vacuolar protein sorting-associated protein 35 [K18468]
- LOC126604919 (126604919): vacuolar protein sorting-associated protein 35 [K18468]
- LOC126586682 (126586682): spartin [K19366]
- LOC126604931 (126604931): spartin [K19366]
- LOC126618910 (126618910): maspardin [K19367]
- LOC126625084 (126625084): maspardin [K19367]

This pathway is Endocytosis - Malus sylvestris (European crab apple).
KEGG pathway msyl04144
Class: Cellular Processes > Transport and catabolism
